Membrane bioenergetics in Microlunatus phosphovorus NM 1
Subsystem of EMBL GEMs Microlunatus phosphovorus NM 1, a genome-scale metabolic model of Microlunatus phosphovorus NM 1. It holds 3 reactions and 1 gene.
The model file names no subsystems; reactions are grouped by the subsystem or pathway that their identifiers have in BiGG, VMH, KEGG or MetaCyc, so a group may be only a fragment of its pathway.

- FMN + H+ + NADPH → NADP+ + Flavin mononucleotide reduced in the cytosol. FMN reductase  NADPH dependent, no gene assigned.
- H+ + NADH + Menaquinone 7 → NAD+ + Menaquinol 7 in the cytosol. NADH dehydrogenase  Menaquinone 7  no proton, encoded by WP_013861598.1.
- 2 H+ [cytosol] + Nitrate [cytosol] + Menaquinol 7 [cytosol] → H2O [cytosol] + Nitrite [cytosol] + 2 H+ [extracellular space] + Menaquinone 7 [cytosol]. Nitrate reductase, no gene assigned.